# Biosynthesis of various plant secondary metabolites - Burkholderia territorii
KEGG pathway btei00999
Organism: Burkholderia territorii (Prokaryotes > Bacteria > Betaproteobacteria > Burkholderia)
Projected from a reference pathway through KEGG orthologs, so not all of it need apply to this organism.
Class: Metabolism > Biosynthesis of other secondary metabolites

Reactions:
  L-Methionine => S-Adenosyl-L-methionine. Orthophosphate + Diphosphate + S-Adenosyl-L-methionine <=> ATP + L-Methionine + H2O (R00177, EC 2.5.1.6). Catalysed by S-adenosylmethionine synthetase: WS51_25775.
  cis-beta-D-Glucosyl-2-hydroxycinnamate => cis-2-Hydroxycinnamate. cis-beta-D-Glucosyl-2-hydroxycinnamate + H2O <=> cis-2-Hydroxycinnamate + D-Glucose (R04998, EC 3.2.1.21). Catalysed by beta-glucosidase: WS51_04340.
  3-Dehydroshikimate => 3,5-Dehydroshikimate. 3-Dehydroshikimate + NADP+ <=> 3,5-Dehydroshikimate + NADPH + H+ (R12885, EC 1.1.1.25). Catalysed by shikimate dehydrogenase: aroE (WS51_02390), aroE (WS51_13415).
